Isoleucine, leucine, valine biosynthesis in Neobacillus drentensis JC05

Genome GCF_021560175.1 (Bacilli); 10 of 11 orthologous groups present.

- IlvA, Threonine deaminase (COG1171; EC 4.3.1.19): L1999_RS15880 (WP_235739441.1, 421 aa), L1999_RS16750 (WP_235739587.1, 403 aa)
  L-threonine = 2-oxobutanoate + NH4(+)
- IlvB, Acetolactate synthase large subunit (COG0028; EC 2.2.1.6): L1999_RS04250 (WP_235742438.1, 575 aa), L1999_RS16560 (WP_235739555.1, 526 aa)
  2 pyruvate + H(+) = (2S)-2-acetolactate + CO2
- IlvH, Acetolactate synthase small subunit (COG0440; EC 2.2.1.6): L1999_RS04245 (WP_215041310.1, 173 aa)
  2 pyruvate + H(+) = (2S)-2-acetolactate + CO2
- IlvC, Ketol-acid reductoisomerase (COG0059; EC 1.1.1.86): L1999_RS04240 (WP_235742437.1, 343 aa)
  (1) (2R)-2,3-dihydroxy-3-methylbutanoate + NADP(+) = (2S)-2-acetolactate + NADPH + H(+). (2) (2R,3R)-2,3-dihydroxy-3-methylpentanoate + NADP(+) = (S)-2-ethyl-2-hydroxy-3-oxobutanoate + NADPH + H(+)
- IlvD, Dihydroxyacid dehydratase (COG0129; EC 4.2.1.9): L1999_RS04255 (WP_215041308.1, 556 aa), L1999_RS24190 (WP_235740852.1, 732 aa)
  (2R)-2,3-dihydroxy-3-methylbutanoate = 3-methyl-2-oxobutanoate + H2O
- LeuA, Isopropylmalate synthase (COG0119; EC 2.3.3.13): L1999_RS04235 (WP_235742436.1, 514 aa), L1999_RS04975 (WP_235742561.1, 342 aa), L1999_RS12725 (WP_235743878.1, 319 aa), L1999_RS17445 (WP_235739713.1, 337 aa), L1999_RS18105 (WP_235739837.1, 567 aa), L1999_RS20995 (WP_235740350.1, 301 aa)
  3-methyl-2-oxobutanoate + acetyl-CoA + H2O = (2S)-2-isopropylmalate + CoA + H(+)
- LeuC, 3-isopropylmalate dehydratase large subunit (COG0065; EC 4.2.1.33): L1999_RS04225 (WP_235742434.1, 472 aa)
  (2R,3S)-3-isopropylmalate = (2S)-2-isopropylmalate
- LeuD, 3-isopropylmalate dehydratase small subunit (COG0066; EC 4.2.1.33): L1999_RS04220 (WP_235742433.1, 194 aa)
  (2R,3S)-3-isopropylmalate = (2S)-2-isopropylmalate
- IlvE, Branched-chain amino acid aminotransferase (COG0115; EC 2.6.1.42): L1999_RS02085 (WP_235742017.1, 341 aa), L1999_RS04985 (WP_235742563.1, 356 aa), L1999_RS11110 (WP_235744319.1, 584 aa)
  L-leucine + 2-oxoglutarate = 4-methyl-2-oxopentanoate + L-glutamate
- AspB, Alanine aminotransferase (COG0436; EC 2.6.1.2): L1999_RS07495 (WP_235742982.1, 393 aa), L1999_RS07780 (WP_235743027.1, 384 aa), L1999_RS20430 (WP_235744410.1, 395 aa), L1999_RS26300 (WP_235741215.1, 401 aa)
  L-alanine + 2-oxoglutarate = pyruvate + L-glutamate
Not found in this genome: TyrB (COG1448)
